Fatty acid beta-oxidation in Cellulomonas humilata

Class: Lipid metabolism. Proteins placed by automatic annotation (unreviewed entries).

Member: 3-hydroxyacyl-CoA dehydrogenase (EC 1.1.1.35). Genes: HP550_11545 (A0A7Y6A396)
  a (3S)-3-hydroxyacyl-CoA + NAD(+) = a 3-oxoacyl-CoA + NADH + H(+) [RHEA:22432]
